C2C2_(ZN)_GATA
Glycine max, PlantGSEA

C2C2 (Zn) GATA Transcription Factor Gene Family

Genes (62):
- Glyma01g10390
- Glyma01g33950
- Glyma01g37450
- Glyma01g41370
- Glyma02g05710
- Glyma02g06320
- Glyma02g07850
- Glyma02g08150
- Glyma02g37980
- Glyma03g27250
- Glyma03g36320
- Glyma03g39220
- Glyma04g01090
- Glyma04g05430
- Glyma04g08990
- Glyma04g10330
- Glyma04g10340
- Glyma05g05320
- Glyma05g30390
- Glyma06g01110
- Glyma06g09080
- Glyma06g10280
- Glyma06g10290
- Glyma07g01960
- Glyma07g14750
- Glyma07g30140
- Glyma07g37190
- Glyma08g07170
- Glyma08g19680
- Glyma08g23720
- Glyma09g07090
- Glyma09g08990
- Glyma10g25480
- Glyma10g35470
- Glyma11g04060
- Glyma11g07350
- Glyma11g11930
- Glyma11g20480
- Glyma11g25470
- Glyma12g04180
- Glyma12g08130
- Glyma12g29730
- Glyma13g00200
- Glyma13g40020
- Glyma14g10830
- Glyma14g22460
- Glyma14g36150
- Glyma15g18380
- Glyma16g04670
- Glyma16g24390
- Glyma16g25370
- Glyma16g26870
- Glyma16g27170
- Glyma17g03410
- Glyma17g06290
- Glyma17g15610
- Glyma17g27110
- Glyma17g34670
- Glyma18g44230
- Glyma19g28650
- Glyma19g41780
- Glyma20g32050
